Clusters of the STRING functional association network
Organism: Providencia stuartii

Mixed, incl. Energy transducer activity, and Bacteriocin transport: tonB, APG50154.1, APG50156.1, APG51174.1, exbD, exbB, APG51339.1, ybgC, tolQ, tolR, tolA, tolB, pal, ybgF
Energy transducer activity, and Biopolymer transport protein ExbD/TolR: tonB, APG51174.1, exbD, exbB, APG51339.1
Transcription, DNA-templated: rpoC, rpoB, nusG, rpoZ, rpoA, rho, greA, nusA, rpoH, rpoD
Mixed, incl. Bacteriocin transport, and Protein domain specific binding: tolQ, tolR, tolB, pal, ybgF
Mixed, incl. RND efflux pump, membrane fusion protein, and Acriflavin resistance protein: proP_1, acrA_2, mdtC_2, mdtC_1, baeS, baeR, yhbU_1, lolE, lolD_2, lolC, acrA_1, acrB, soxR, APG51484.1, bepF, bepE_2, tolC_2, mdtE, tolC_1, macA_2, macB
Mixed, incl. RND efflux pump, membrane fusion protein, and MacB-like periplasmic core domain: lolE, lolD_2, lolC, acrA_1, acrB, soxR, APG51484.1, bepF, bepE_2, tolC_2, mdtE, tolC_1, macA_2, macB
Outer membrane efflux protein, and RND efflux pump, membrane fusion protein: acrA_1, acrB, tolC_2, tolC_1, macA_2, macB
RNA polymerase: rpoC, rpoB, rpoZ, rpoA, rpoD
Acriflavin resistance protein, and Enzyme activator activity: acrA_2, mdtC_2, mdtC_1, baeS, baeR
Mixed, incl. Regulation of cell shape, and Cell division site: ydaF_2, murJ, ddlA, dadX, alr_1, dat, ftsZ, ftsA, ftsQ, ddl, murC, murG, ftsW, murD, mraY, murF, murE, ftsI_1, ftsL, rsmH, mraZ, mrcB, ftsB, fkpB, lspA, alr_2, mrcA, glmU, glmS, murB, mpl, dacB, glmM_1, mreB, APG52416.1, mreD, yhdE, rng, APG52420.1, ramA_2-2, tldD, APG52423.1, yhcO, ydeN, pmbA, yhbJ, murA, elbB, pbpD_2, lipA, lipB, ybeD, dacA, rlpA, mrdB, ftsI_1-2, rlmH, ybeB, APG52858.1, dacC
Mixed, incl. Regulation of cell shape, and Cell division site: ydaF_2, murJ, ddlA, dadX, alr_1, dat, ftsZ, ftsA, ftsQ, ddl, murC, murG, ftsW, murD, mraY, murF, murE, ftsI_1, ftsL, rsmH, mraZ, mrcB, ftsB, fkpB, lspA, alr_2, mrcA, glmU, glmS, murB, mpl, dacB, glmM_1, yhbJ, murA, elbB, pbpD_2, lipA, lipB, ybeD, dacA, rlpA, mrdB, ftsI_1-2, rlmH, ybeB, APG52858.1, dacC
Mixed, incl. Peptidoglycan biosynthesis, and Cell division site: ddlA, dadX, alr_1, dat, ftsZ, ftsA, ftsQ, ddl, murC, murG, ftsW, murD, mraY, murF, murE, ftsI_1, ftsL, rsmH, mraZ, mrcB, ftsB, alr_2, mrcA, glmU, glmS, murB, mpl, dacB, glmM_1, yhbJ, murA, lipA, lipB, ybeD, dacA, rlpA, mrdB, ftsI_1-2, rlmH, ybeB, APG52858.1, dacC
Peptidoglycan synthesis, and Cell division site: ddlA, dadX, alr_1, dat, ftsZ, ftsA, ftsQ, ddl, murC, murG, ftsW, murD, mraY, murF, murE, ftsI_1, ftsL, rsmH, mraZ, ftsB, alr_2, glmU, glmS, murB, mpl, glmM_1, yhbJ, murA, APG52858.1
Peptidoglycan synthesis, and D-Alanine metabolism: ddlA, dadX, alr_1, dat, ftsZ, ftsA, ftsQ, ddl, murC, murG, ftsW, murD, mraY, murF, murE, ftsI_1, ftsL, rsmH, mraZ, ftsB, alr_2, murB, mpl, murA
Peptidoglycan synthesis, and Cell division site: ftsZ, ftsA, ftsQ, murC, murG, ftsW, murD, mraY, murF, murE, ftsI_1, ftsL, rsmH, mraZ, ftsB, murB, murA
Peptidoglycan synthesis, and rRNA (cytosine) methyltransferase activity: ftsZ, ftsA, murC, murG, ftsW, murD, mraY, murF, murE, ftsI_1, rsmH, mraZ
Mur ligase, central, and Cell cycle protein: murC, murG, ftsW, murD, mraY, murF, murE
D-Alanine metabolism: ddlA, dadX, alr_1, ddl, alr_2
Mixed, incl. GlmS/AgaS, SIS domain 1, and MobA-like NTP transferase: glmU, glmS, glmM_1, yhbJ, APG52858.1
Mixed, incl. Serine-type D-Ala-D-Ala carboxypeptidase activity, and Protein lipoylation: mrcB, mrcA, dacB, lipA, lipB, ybeD, dacA, rlpA, mrdB, ftsI_1-2, rlmH, ybeB, dacC
Mixed, incl. Cell cycle protein, and RlpA-like domain superfamily: rlpA, mrdB, ftsI_1-2, rlmH, ybeB
Beta-lactamase enzyme family, and Transglycosylase: mrcB, mrcA, dacB, dacA, dacC
Mixed, incl. Maf-like protein, and Ribonuclease E/G: mreB, APG52416.1, mreD, yhdE, rng, APG52420.1, ramA_2-2, APG52423.1, yhcO, ydeN
Mixed, incl. Maf-like protein, and Ribonuclease E/G: mreB, APG52416.1, mreD, yhdE, rng
Mixed, incl. AsmA-like C-terminal region, and Uncharacterised protein family UPF0012, conserved site: APG52420.1, ramA_2-2, APG52423.1, yhcO, ydeN
Mixed, incl. Sulfur relay system, and Sulphur transport: cutA, yeeX, lacY, APG50356.1, sbcB, APG50550.1, nupC, cysZ, recJ, dsbC, xerD_1, isiB, APG50748.1, APG50749.1, bigR, sprT, sfsA, APG51057.1, trmB, mutY, yggX, emtA_1, rdgC, tusB, tusC, tusD, APG51577.1, ridA, tusA, tusE
Mixed, incl. Sulfur relay system, and Sulphur transport: cutA, yeeX, lacY, APG50356.1, sbcB, recJ, dsbC, xerD_1, isiB, APG50748.1, APG50749.1, bigR, sprT, rdgC, tusB, tusC, tusD, APG51577.1, ridA, tusA, tusE
Mixed, incl. DsrEFH-like, and Sulphur transport: APG50748.1, APG50749.1, bigR, sprT, tusB, tusC, tusD, APG51577.1, ridA, tusA, tusE
DsrEFH-like, and TusA-like domain: tusB, tusC, tusD, tusA, tusE
Mixed, incl. Response to metal ion, and DHHA1 domain: cutA, yeeX, lacY, APG50356.1, sbcB, recJ, dsbC, xerD_1, isiB, rdgC
Mixed, incl. MFS_1 like family, and Oligoribonuclease: yeeX, lacY, APG50356.1, sbcB, rdgC
Mixed, incl. DHHA1 domain, and DNA integration: cutA, recJ, dsbC, xerD_1, isiB
Mixed, incl. NUDIX domain, and Putative methyltransferase: sfsA, APG51057.1, trmB, mutY, yggX, emtA_1
Mixed, incl. Prokaryotic N-terminal methylation site, and Thiamine transport: maf, pilE1, epsE, epsF, coaE, zapD, yacG, outO, APG51223.1, APG51680.1, APG51825.1, APG51826.1, APG51827.1, pilQ, APG51950.1, smf_1, comM, thiQ, thiP, thiB, rppH_1-2, lgt, APG52601.1, APG52602.1, APG52603.1, APG52604.1, recC, ptrA, recB, recD, APG52609.1, APG52995.1
Mixed, incl. Type IV pilus assembly, and Type II protein secretion system complex: maf, pilE1, epsE, epsF, outO, APG51223.1, APG51680.1, APG51825.1, APG51826.1, APG51827.1, pilQ, APG51950.1, smf_1, comM, APG52995.1
Type II protein secretion system complex, and Type IV pilus assembly: pilE1, epsE, epsF, outO, APG51223.1
Mixed, incl. Horizontal gene transfer, and Maf-like protein: maf, APG51680.1, APG51950.1, smf_1, comM, APG52995.1
Mixed, incl. Thiamine transport, and Double-strand break repair: thiQ, thiP, thiB, rppH_1-2, lgt, APG52601.1, APG52602.1, APG52603.1, APG52604.1, recC, ptrA, recB, recD, APG52609.1
Double-strand break repair, and Prokaryotic N-terminal methylation site: APG52601.1, APG52602.1, APG52603.1, APG52604.1, recC, ptrA, recB, recD
ATP synthesis: atpB, atpE, atpF, atpH, atpA, atpG, atpD, atpC
